Adenosylcobalamin biosynthesis in Nitrosomonas eutropha C91

Class: Cofactor biosynthesis. Proteins placed by automatic annotation (unreviewed entries).

Sub-pathway: adenosylcobalamin from cob(II)yrinate a,c-diamide
Step 2 of 7: corrinoid adenosyltransferase (EC 2.5.1.17). Genes: Neut_1918 (Q0AET2)
  2 cob(II)alamin + reduced [electron-transfer flavoprotein] + 2 ATP = 2 adenosylcob(III)alamin + 2 triphosphate + oxidized [electron-transfer flavoprotein] + 3 H(+) [RHEA:28671]
  2 cob(II)yrinate a,c diamide + reduced [electron-transfer flavoprotein] + 2 ATP = 2 adenosylcob(III)yrinate a,c-diamide + 2 triphosphate + oxidized [electron-transfer flavoprotein] + 3 H(+) [RHEA:11528]
